MapMan bin: Lipid metabolism > lipid droplet-associated activities > lipid droplet structural protein (OLEOSIN/OLO)
Species: Olea europaea
Database: MapMan bin assignment (PLAZA 5.0)
Identifier: 5.9.2
Parent bin: Lipid metabolism > lipid droplet-associated activities

Genes assigned to this bin (10):
- Oeu027135.1
- Oeu006088.1
- Oeu024712.1
- Oeu038822.1
- Oeu021666.1
- Oeu005541.1
- Oeu016163.1
- Oeu006820.1
- Oeu063474.1
- Oeu006822.1
